Organism: Brachypodium distachyon
Source: MapMan bin assignment (PLAZA 5.0)

Genes assigned to this bin (1):
- LOC100836139 (putative pentatricopeptide repeat-containing protein At3g11460, mitochondrial)

MapMan bin: RNA processing > organelle machinery > RNA modification > C-to-U RNA editing > PPR-type RNA editing factor activities > RNA editing factor (MEF10)
Identifier: 16.11.3.3.4.8
Parent bin: RNA processing > organelle machinery > RNA modification > C-to-U RNA editing > PPR-type RNA editing factor activities
